Organism: Propionibacterium acidifaciens F0233. Proteins placed by automatic annotation (unreviewed entries).

Sub-pathway: alpha-ribazole from 5,6-dimethylbenzimidazole
Step 1 of 2: nicotinate-nucleotide--dimethylbenzimidazole phosphoribosyltransferase (EC 2.4.2.21). Genes: cobT (HMPREF0682_0195, U2S2F0)
  5,6-dimethylbenzimidazole + nicotinate beta-D-ribonucleotide = alpha-ribazole 5'-phosphate + nicotinate + H(+) [RHEA:11196]

Pathway: alpha-ribazole biosynthesis (nucleoside biosynthesis) in Propionibacterium acidifaciens F0233.
